Tricarboxylic acid cycle in Pantherophis guttatus

Class: Carbohydrate metabolism. Proteins placed by automatic annotation (unreviewed entries).

Sub-pathway: isocitrate from oxaloacetate
Step 1 of 2: citrate synthase (unknown stereospecificity) (EC 2.3.3.16); citrate (Si)-synthase (EC 2.3.3.1). Genes: CS (A0A6P9BJ66)
  oxaloacetate + acetyl-CoA + H2O = citrate + CoA + H(+) [RHEA:16845]
Step 2 of 2: aconitate hydratase (EC 4.2.1.3). Genes: ACO2 (A0A6P9AQ25)
  citrate = D-threo-isocitrate [RHEA:10336]

Sub-pathway: succinate from succinyl-CoA (ligase route)
Step 1 of 1: succinate--CoA ligase (ADP-forming) (EC 6.2.1.5); succinate--CoA ligase (GDP-forming) (EC 6.2.1.4). Genes: LOC117669230 (A0A6P9C5D0), LOC117669227 (A0A6P9C9R0), SUCLG1 (A0A6P9CV11)
  succinate + ATP + CoA = succinyl-CoA + ADP + phosphate [RHEA:17661]
  GTP + succinate + CoA = succinyl-CoA + GDP + phosphate [RHEA:22120]
Step 1 of 1: succinate--CoA ligase (GDP-forming) (EC 6.2.1.4). Genes: SUCLG2 (A0A6P9DL95)
  GTP + succinate + CoA = succinyl-CoA + GDP + phosphate [RHEA:22120]

Sub-pathway: fumarate from succinate (eukaryal route)
Step 1 of 1: succinate dehydrogenase (EC 1.3.5.1). Genes: SDHB (A0A6P9AGD7)
  a quinone + succinate = fumarate + a quinol [RHEA:40523]
  (R)-malate + a quinone = enol-oxaloacetate + a quinol [RHEA:79827]
  (S)-malate + a quinone = enol-oxaloacetate + a quinol [RHEA:79831]
Step 1 of 1: succinate dehydrogenase (EC 1.3.5.1). Genes: SDHA (A0A6P9BLR3)
  a quinone + succinate = fumarate + a quinol [RHEA:40523]
  (R)-malate + a quinone = enol-oxaloacetate + a quinol [RHEA:79827]
  (S)-malate + a quinone = enol-oxaloacetate + a quinol [RHEA:79831]
  a ubiquinone + succinate = a ubiquinol + fumarate [RHEA:13713]

Sub-pathway: (S)-malate from fumarate
Step 1 of 1: fumarate hydratase (EC 4.2.1.2). Genes: FH (A0A6P9BMY2)
  (S)-malate = fumarate + H2O [RHEA:12460]
